Organism: Cajanus cajan
Source: PlantRegMap
Method: promoter motif matches that lie in conserved elements or pass the FunTFBS conservation filter

Targets with a functional binding site (FunTFBS) (64):
C.cajan_01295 C.cajan_01570 C.cajan_01697 C.cajan_02454 C.cajan_03432 C.cajan_03452 C.cajan_03835 C.cajan_04829 C.cajan_04896 C.cajan_06835 C.cajan_07030 C.cajan_07171 C.cajan_07310 C.cajan_08264 C.cajan_09526 C.cajan_10525 C.cajan_12296 C.cajan_12531 C.cajan_12601 C.cajan_13401 C.cajan_13575 C.cajan_13892 C.cajan_13923 C.cajan_14441 C.cajan_14476
C.cajan_14953 C.cajan_15830 C.cajan_16227 C.cajan_18323 C.cajan_19470 C.cajan_20602 C.cajan_20657 C.cajan_22346 C.cajan_22354 C.cajan_22464 C.cajan_22850 C.cajan_25140 C.cajan_25511 C.cajan_25605 C.cajan_26828 C.cajan_27304 C.cajan_28587 C.cajan_29397 C.cajan_29929 C.cajan_30534 C.cajan_30950 C.cajan_30961 C.cajan_31352 C.cajan_32278 C.cajan_35353
C.cajan_35463 C.cajan_36589 C.cajan_37753 C.cajan_37906 C.cajan_38225 C.cajan_40957 C.cajan_41322 C.cajan_41480 C.cajan_41524 C.cajan_42020 C.cajan_43888 C.cajan_44203 C.cajan_46048 C.cajan_46534

Targets with a motif in a conserved element (155):
C.cajan_13371, C.cajan_16424, C.cajan_48489, C.cajan_22961, C.cajan_07212, C.cajan_15156, C.cajan_09861, C.cajan_38909, C.cajan_44515, C.cajan_07931, C.cajan_06080, C.cajan_02507, C.cajan_21475, C.cajan_17529, C.cajan_16970, C.cajan_13007, C.cajan_42712, C.cajan_23527, C.cajan_18075, C.cajan_25826, C.cajan_07647, C.cajan_24594, C.cajan_04452, C.cajan_02952, C.cajan_28113,
C.cajan_43614, C.cajan_31456, C.cajan_24962, C.cajan_15635, C.cajan_15860, C.cajan_17082, C.cajan_00460, C.cajan_04548, C.cajan_02976, C.cajan_17659, C.cajan_34798, C.cajan_32618, C.cajan_39766, C.cajan_41575, C.cajan_23634, C.cajan_03320, C.cajan_23086, C.cajan_36232, C.cajan_22523, C.cajan_18567, C.cajan_21386, C.cajan_09645, C.cajan_25431, C.cajan_10074, C.cajan_04542,
C.cajan_24732, C.cajan_44817, C.cajan_29805, C.cajan_07424, C.cajan_32362, C.cajan_12511, C.cajan_34201, C.cajan_27672, C.cajan_24629, C.cajan_37389, C.cajan_17689, C.cajan_24100, C.cajan_35228, C.cajan_01210, C.cajan_11377, C.cajan_19119, C.cajan_31233, C.cajan_04121, C.cajan_11079, C.cajan_31984, C.cajan_19977, C.cajan_10110, C.cajan_09665, C.cajan_10000, C.cajan_47640,
C.cajan_08202, C.cajan_44516, C.cajan_10767, C.cajan_14742, C.cajan_13513, C.cajan_02979, C.cajan_28980, C.cajan_46537, C.cajan_47908, C.cajan_07537, C.cajan_35492, C.cajan_00553, C.cajan_23826, C.cajan_07077, C.cajan_32035, C.cajan_09110, C.cajan_06590, C.cajan_04243, C.cajan_33922, C.cajan_29195, C.cajan_35998, C.cajan_24931, C.cajan_15588, C.cajan_07219, C.cajan_19728,
C.cajan_07535, C.cajan_33691, C.cajan_05248, C.cajan_30708, C.cajan_33738, C.cajan_15759, C.cajan_41435, C.cajan_03663, C.cajan_01449, C.cajan_10597, C.cajan_22785, C.cajan_10595, C.cajan_04541, C.cajan_38051, C.cajan_12516, C.cajan_31364, C.cajan_37401, C.cajan_33488, C.cajan_43348, C.cajan_09117, C.cajan_25147, C.cajan_43579, C.cajan_32609, C.cajan_41662, C.cajan_41309,
C.cajan_07823, C.cajan_06808, C.cajan_06634, C.cajan_11244, C.cajan_25980, C.cajan_25851, C.cajan_40315, C.cajan_10138, C.cajan_25816, C.cajan_21266, C.cajan_14595, C.cajan_37929, C.cajan_02448, C.cajan_29079, C.cajan_27876, C.cajan_12853, C.cajan_37890, C.cajan_11862, C.cajan_04634, C.cajan_19839, C.cajan_22554, C.cajan_19594, C.cajan_35595, C.cajan_07703, C.cajan_16876,
C.cajan_28073, C.cajan_00489, C.cajan_21509, C.cajan_02934, C.cajan_22290

Regulon: C.cajan_17624 targets
